Aromatic Acid Breakdown in Aliagarivorans marinus DSM 23064
Subsystem of EMBL GEMs Aliagarivorans marinus DSM 23064, a genome-scale metabolic model of Aliagarivorans marinus DSM 23064. It holds 3 reactions and 6 genes.
The model file names no subsystems; reactions are grouped by the subsystem or pathway that their identifiers have in BiGG, VMH, KEGG or MetaCyc, so a group may be only a fragment of its pathway.

- H+ [periplasm] + 3 Hydroxyphenylacetic acid [periplasm] → H+ [cytosol] + 3 Hydroxyphenylacetic acid [cytosol]. HPA permease, encoded by WP_026972137.1.
- H+ + NADH + O2 + 3 Hydroxyphenylacetic acid → H2O + NAD+ + 3-4-Dihydroxyphenylacetate in the cytosol. HPA monooxygenase (EC 1.14.14.9), no gene assigned.
- Phenylacetic acid [extracellular space] ⇌ Phenylacetic acid [periplasm]. Phenylacetic acid transport via outer membrane porin, encoded by WP_026972923.1 or WP_026973480.1 or WP_035478981.1 or WP_051333764.1 or WP_084428949.1.

Genes: WP_026972137.1, WP_026972923.1, WP_026973480.1, WP_035478981.1, WP_051333764.1, WP_084428949.1